Ligand: WNT10A
Organism: Callithrix jacchus

Receptors in cell-cell communication lists:
- FZD1: listed by ConnectomeDB2025; inferred from the human pair; PMID 28733458
- FZD10: listed by ConnectomeDB2025; inferred from the human pair; PMID 29844390
- FZD5: listed by ConnectomeDB2025; inferred from the human pair; PMID 28733458
- FZD8: listed by ConnectomeDB2025; inferred from the human pair; PMID 28733458
- LRP6: listed by ConnectomeDB2025; inferred from the human pair; PMID 20713706